Pentose and glucuronate interconversions in Thermoanaerobacterium saccharolyticum (strain DSM 8691 / JW/SL-YS485)
Subsystem of Path2Models BMID000000142116, a genome-scale metabolic model of Thermoanaerobacterium saccharolyticum (strain DSM 8691 / JW/SL-YS485). It holds 17 reactions and 16 genes.
The model assigns no subsystems; reactions are grouped by the KEGG pathway of their KEGG reaction, so a group may be only a fragment of its pathway. Arrows are two-way because the pipeline did not curate directions.

- D-xylulose 5-phosphate(2-) <=> D-ribulose 5-phosphate(2-) in the intracellular. D-Ribulose-5-phosphate 3-epimerase (EC 5.1.3.1), encoded by Tsac_1728. KEGG R01529.
- H(+) + D-ribulose 5-phosphate(2-) + ADP <=> ATP + D-Ribulose in the intracellular. ATP:D-ribulose 5-phosphotransferase (EC 2.7.1.16, 2.7.1.47), encoded by Tsac_1284. KEGG R01526.
- L-arabinopyranose <=> L-Ribulose in the intracellular. L-Arabinose aldose-ketose-isomerase (EC 5.3.1.4), encoded by Tsac_1283. KEGG R01761.
- H(+) + ADP + L-ribulose 5-phosphate(2-) <=> L-Ribulose + ATP in the intracellular. ATP:L-ribulose 5-phosphotransferase (EC 2.7.1.16), encoded by Tsac_1284. KEGG R02439.
- D-xylulose 5-phosphate(2-) <=> L-ribulose 5-phosphate(2-) in the intracellular. L-ribulose-5-phosphate 4-epimerase (EC 5.1.3.4), encoded by Tsac_1285. KEGG R05850.
- H(+) + D-xylulose 5-phosphate(2-) + ADP <=> ATP + D-Xylulose in the intracellular. ATP:D-xylulose 5-phosphotransferase (EC 2.7.1.17), encoded by Tsac_0276. KEGG R01639.
- D-xylose <=> D-Xylulose in the intracellular. D-xylose aldose-ketose-isomerase (EC 5.3.1.5), encoded by Tsac_0277. KEGG R01432.
- H(+) + diphosphate(3-) + UDP-D-glucose(2-) <=> H(+) + UTP (3-) + alpha-D-glucose 1-phosphate(2-) in the intracellular. UTP:alpha-D-glucose-1-phosphate uridylyltransferase (EC 2.7.7.9), encoded by Tsac_1476 or Tsac_2540. KEGG R00289.
- D-glucopyranuronate <=> D-fructuronate in the intracellular. D-glucuronate aldose-ketose-isomerase (EC 5.3.1.12), encoded by Tsac_0170. KEGG R01482.
- H(+) + NADH(2-) + D-fructuronate <=> D-mannonate + NAD(+) in the intracellular. D-Mannonate:NAD+ 5-oxidoreductase (EC 1.1.1.57), encoded by Tsac_0153. KEGG R02454.
- H2O + 2-dehydro-3-deoxy-D-gluconate <=> D-mannonate in the intracellular. D-mannonate hydro-lyase (EC 4.2.1.8), encoded by Tsac_1444. KEGG R05606.
- H(+) + NADH(2-) + D-Tagaturonate <=> D-altronate + NAD(+) in the intracellular. D-Altronate:NAD+ 3-oxidoreductase (EC 1.1.1.57, 1.1.1.58), encoded by Tsac_0163. KEGG R02555.
- H2O + 2-dehydro-3-deoxy-D-gluconate <=> D-altronate in the intracellular. D-altronate hydro-lyase (2-dehydro-3-deoxy-D-gluconate-forming) (EC 4.2.1.7), encoded by Tsac_0162. KEGG R01540.
- H(+) + NADH(2-) + 3-deoxy-D-glycero-hexo-2,5-diulosonate <=> 2-dehydro-3-deoxy-D-gluconate + NAD(+) in the intracellular. 2-Dehydro-3-deoxy-D-gluconate:NAD+ 5-oxidoreductase (EC 1.1.1.125, 1.1.1.127), encoded by Tsac_0143. KEGG R01542.
- D-Tagaturonate <=> alpha-D-galacturonate in the intracellular. D-Galacturonate aldose-ketose-isomerase (EC 5.3.1.12), encoded by Tsac_0170. KEGG R01983.
- 5-dehydro-4-deoxy-D-glucuronate <=> 3-deoxy-D-glycero-hexo-2,5-diulosonate in the intracellular. 5-Dehydro-4-deoxy-D-glucuronate ketol-isomerase (EC 5.3.1.17), encoded by Tsac_0144. KEGG R04383.
- ATP + L-Xylulose <=> ADP + L-Xylulose 1-phosphate in the intracellular. ATP:L-xylulose 1-phosphotransferase (EC 2.7.1.5), encoded by Tsac_0208. KEGG R01902.